Selenocysteinyl-tRNA(Sec) biosynthesis in Mycobacterium lehmannii

Class: Aminoacyl-tRNA biosynthesis. Proteins placed by automatic annotation (unreviewed entries).

Sub-pathway: L-seryl-tRNA(Sec) from L-serine and tRNA(Sec)
Step 1 of 1: serine--tRNA ligase (EC 6.1.1.11). Genes: serS (AU192_05955, A0A101AAW8)
  tRNA(Sec) + L-serine + ATP = L-seryl-tRNA(Sec) + AMP + diphosphate + H(+) [RHEA:42580]
  tRNA(Ser) + L-serine + ATP = L-seryl-tRNA(Ser) + AMP + diphosphate + H(+) [RHEA:12292]

Sub-pathway: selenocysteinyl-tRNA(Sec) from L-seryl-tRNA(Sec) (bacterial route)
Step 1 of 1: L-seryl-tRNA(Sec) selenium transferase (EC 2.9.1.1). Genes: selA (AU192_18325, A0A101A6S6)
  L-seryl-tRNA(Sec) + selenophosphate + H(+) = L-selenocysteinyl-tRNA(Sec) + phosphate [RHEA:22728]
